Pathway: Cyanoamino acid metabolism - Campylobacter novaezeelandiae
KEGG pathway cnv00460
Organism: Campylobacter novaezeelandiae (Prokaryotes > Bacteria > Campylobacterota > Campylobacter)
Projected from a reference pathway through KEGG orthologs, so not all of it need apply to this organism.
Only part of this genome's gene assignments is listed here.
Class: Metabolism > Metabolism of other amino acids

Reactions
  alpha-Aminopropiononitrile => Alanine. alpha-Aminopropiononitrile + 2 H2O <=> Alanine + Ammonia (R03542, EC 3.5.5.1). Catalysed by nitrilase: CNZW441b_1043.
  gamma-Amino-gamma-cyanobutanoate => Glutamate. gamma-Amino-gamma-cyanobutanoate + 2 H2O <=> Glutamate + Ammonia (R01887, EC 3.5.5.1). Catalysed by nitrilase: CNZW441b_1043.
  L-Asparagine => L-Aspartate. L-Asparagine + H2O <=> L-Aspartate + Ammonia (R00485, EC 3.5.1.1). Catalysed by L-asparaginase: ansB (CNZW441b_1495).
  Glycine <=> L-Serine. 5,10-Methylenetetrahydrofolate + Glycine + H2O <=> Tetrahydrofolate + L-Serine (R00945, EC 2.1.2.1). Catalysed by glycine hydroxymethyltransferase: glyA (CNZW441b_0430).
